Organism: Aliiruegeria lutimaris. Proteins placed by automatic annotation (unreviewed entries).

Sub-pathway: L-cysteine from L-serine
Step 1 of 2: serine O-acetyltransferase (EC 2.3.1.30). Genes: SAMN04488026_11264 (A0A1G9NPM0)
  L-serine + acetyl-CoA = O-acetyl-L-serine + CoA [RHEA:24560]
Step 2 of 2: cysteine synthase (EC 2.5.1.47). Genes: SAMN04488026_102163 (A0A1G8VIQ7)
  O-acetyl-L-serine + hydrogen sulfide = L-cysteine + acetate [RHEA:14829]

Pathway: L-cysteine biosynthesis (amino-acid biosynthesis) in Aliiruegeria lutimaris.
